A KEGG organism pathway
Organism: Rhinopithecus bieti (black snub-nosed monkey) (Eukaryotes > Animals > Mammals > Primates)
Derived from the reference map by orthology, which does not show that the pathway is active here.

Interactions and regulation (reference wiring, genes placed by orthology)
Angiotensin II activates AGTR1.
ACE2 has lost its interaction with Angiotensin (1-7).
Angiotensin (1-7) has lost its interaction with MAS1.
CYBB activates Superoxide/Hydrogen peroxide.
Superoxide/Hydrogen peroxide activates NFKB1/RELA.
NFKB1/RELA induces expression of TNF, IL6, IL1B, IL12A/IL12B, MMP3, MMP1, CCL2 and CXCL8.
TNF activates TNFRSF1A.
TNFRSF1A indirectly activates NFKBIA/NFKBIB.
HBEGF activates EGFR.
ADAM17 activates TNF, HBEGF and IL6R.
RNA has lost its interaction with the complex of RPS2 group (RPS2, RPS3, RPS5, RPS7, RPS8, RPS9, RPS10, RPS13, RPS14, RPS15, RPS15A, RPS16, RPS18, RPS19, RPS20, RPS21, RPS23, RPS24, RPS27L, RPS27A, RPS28, RPS29, FAU, 108531281 [RP-S2e], 108514559 [RP-S4e], 108513197 [RP-S6e], 108540843 [RP-S6e], 108512768 [RP-S7e], 108539885 [RP-S8e], 108532088 [RP-S10e], 108544969 [RP-S14e], 108528060 [RP-S16e], 108537748 [RP-S18e], 108538402 [RP-S26e], 108514517 [RP-S27e], 108517335 [RP-S27e], 108540580 [RP-S27e], 108517882 [RP-S30e], 108526115 [RP-SAe], 108539156 [RP-SAe]) + RPL3L group (RPL3L, RPL3, RPL4, RPL5, RPL6, RPL7A, RPL8, RPL10A, RPL11, RPL12, RPL13, RPL13A, RPL14, RPL18, RPL18A, RPL19, RPL21, RPL22L1, RPL22, RPL23A, RPL24, RSL24D1, RPL26, RPL27, RPL28, RPL30, RPL32, RPL35, RPL35A, RPL36, RPL37, RPL38, UBA52, RPL36AL, RPLP0, RPLP1, RPLP2, 108524926 [RP-L3e], 108516814 [RP-L4e], 108518755 [RP-L5e], 108544743 [RP-L5e], 108544927 [RP-L6e], 108517600 [RP-L8e], 108513734 [RP-L11e], 108519429 [RP-L12e], 108532328 [RP-L18Ae], 108515910 [RP-L21e], 108516842 [RP-L21e], 108526653 [RP-L21e], 108541100 [RP-L22e], 108517937 [RP-L23e], 108518025 [RP-L23Ae], 108534549 [RP-L24e], 108519998 [RP-L26e], 108531572 [RP-L26e], 108532666 [RP-L26e], 108534427 [RP-L26e], 108529858 [RP-L27e], 108543913 [RP-L27Ae], 108529658 [RP-L29e], 108536461 [RP-L29e], 108512040 [RP-L30e], 108521937 [RP-L32e], 108526309 [RP-L32e], 108525747 [RP-L36e], 108513016 [RP-L37e], 108535811 [RP-L38e], 108518124 [RP-L39e], 108518984 [RP-L39e], 108544431 [RP-L39e], 108524569 [RP-L40e], 108529634 [RP-L40e], 108540530 [RP-L40e], 108529876 [RP-L44e], 108531495 [RP-L44e], 108540755 [RP-L44e], 108534956 [RP-LP1]).
IL6 activates IL6R.
IL6R activates IL6ST.
IL6ST activates JAK1.
JAK1 activates STAT3.
STAT3 activates NFKB1/RELA.
IL6 activates the complex of IL6R + IL6ST.
The complex of IL6R + IL6ST activates JAK1.
108511997 [IGH] group (108511997 [IGH], 108512001 [IGH], 108519975 [IGH], 108519976 [IGH], 108519983 [IGH], 108519992 [IGH], 108520828 [IGH], 108522153 [IGH], 108524775 [IGH]) binds FCGR2A.
FCGR2A activates SYK/108516810 [SYK].
FCGR2A indirectly activates MAPK3 group (MAPK3, MAPK1, MAPK14, MAPK13, MAPK12, MAPK11).
SYK/108516810 [SYK] activates PIK3CA group (PIK3CA, PIK3CD, PIK3CB, PIK3R2, PIK3R3, PIK3R1) and PLCG1/PLCG2.
PLCG1/PLCG2 activates Diacylglycerol.
Diacylglycerol activates PRKCA/PRKCB/PRKCG.
TLR2/TLR4 activates MYD88.
MYD88 activates IRAK1/IRAK4.
IRAK1/IRAK4 activates TRAF6.
TRAF6 activates the complex of MAP3K7 + TAB2.
TLR7/TLR8 activates IRAK1/IRAK4.
TLR3 activates TRAF3.
TRAF3 activates the complex of IKBKE + TBK1.
The complex of IKBKE + TBK1 activates IRF3 by phosphorylation.
IRF3 induces expression of IFNA8 group (IFNA8, IFNA6, 108525122 [IFNA], 108525752 [IFNA], 108536996 [IFNA], 108537115 [IFNA], 108538560 [IFNA]) and IFNB1.
MAP3K7 indirectly activates MAPK9/MAPK10/MAPK8.
MAP3K7 activates CHUK/IKBKB/IKBKG by phosphorylation.
MAPK9/MAPK10/MAPK8 activates JUN/FOS by phosphorylation.
CHUK/IKBKB/IKBKG phosphorylates NFKBIB/NFKBIA.
NFKB1/RELA induces expression of NLRP3.
ISG15 binds IFIH1.
IFIH1 activates MAVS.
MAVS activates TRAF3.
RIGI activates MAVS.
CASP1/108513176 [CASP1]/108513177 [CASP1] activates IL1B.
ISG15 binds IRF3.
CGAS activates Cyclic GMP-AMP.
Cyclic GMP-AMP activates STING1.
STING1 binds TBK1.
TBK1 activates IRF3.
IFNAR1/IFNAR2 binds JAK1/TYK2.
JAK1/TYK2 activates STAT1 and STAT2 by phosphorylation.
STAT2 binds IRF9.
IRF9 induces expression of OAS3/OAS1/OAS2, MX2/MX1 and EIF2AK2.
STAT1 binds IRF9.
108511997 [IGH] group binds C1QA group (C1QA, C1QB, C1QC, C1R, 108542015 [C1S]).
C1QA group activates C2.
CFB activates C3.
C3 activates C3AR1.
C5 activates C5 group (C5, C6, C7, C8A, C8B, C8G, C9) and C5AR1.
C5AR1 indirectly activates SELP and VWF.
C6 group (C6, C7, C8A, C8B, C8G, C9) activates C5 group.
MBL2/108518082 [MBL]/108518088 [MBL] activates MASP1/MASP2.
MASP1/MASP2 activates MASP1 and F2.
F2 activates F13A1/F13B.

Genes
PIK3CA (108532960): LOW QUALITY PROTEIN: phosphatidylinositol 4,5-bisphosphate 3-kinase catalytic subunit alpha isoform [K00922; EC 2.7.1.153]
PIK3CD (108539355): phosphatidylinositol 4,5-bisphosphate 3-kinase catalytic subunit delta isoform isoform X1 [K00922; EC 2.7.1.153]
PIK3CB (108544591): LOW QUALITY PROTEIN: phosphatidylinositol 4,5-bisphosphate 3-kinase catalytic subunit beta isoform [K00922; EC 2.7.1.153]
PLCG1 (108519825): 1-phosphatidylinositol 4,5-bisphosphate phosphodiesterase gamma-1 isoform X1 [K01116; EC 3.1.4.11]
108536241: LOW QUALITY PROTEIN: angiotensin-converting enzyme-like [K01283; EC 3.4.15.1]
108536285: angiotensin-converting enzyme isoform X1 [K01283; EC 3.4.15.1]
F2 (108521952): prothrombin [K01313; EC 3.4.21.5]
C1R (108542014): LOW QUALITY PROTEIN: complement C1r subcomponent [K01330; EC 3.4.21.41]
108542015: LOW QUALITY PROTEIN: complement C1s subcomponent-like [K01331; EC 3.4.21.42]
C2 (108520263): complement C2 isoform X1 [K01332; EC 3.4.21.43]
CFB (108520262): complement factor B [K01335; EC 3.4.21.47]
108513176: caspase-1-like [K01370; EC 3.4.22.36]
108513177: caspase-1-like [K01370; EC 3.4.22.36]
CASP1 (108513179): caspase-1 [K01370; EC 3.4.22.36]
MMP1 (108514074): interstitial collagenase [K01388; EC 3.4.24.7]
MMP3 (108514072): stromelysin-1 [K01394; EC 3.4.24.17]
NFKB1 (108532817): nuclear factor NF-kappa-B p105 subunit isoform X1 [K02580]
NFKBIB (108539021): NF-kappa-B inhibitor beta isoform X1 [K02581]
PIK3R2 (108534276): phosphatidylinositol 3-kinase regulatory subunit beta [K02649]
PIK3R3 (108535636): phosphatidylinositol 3-kinase regulatory subunit gamma isoform X1 [K02649]
PIK3R1 (108541175): phosphatidylinositol 3-kinase regulatory subunit alpha isoform X1 [K02649]
PRKCA (108517746): protein kinase C alpha type [K02677; EC 2.7.11.13]
RPL10A (108528315): large subunit ribosomal protein L10Ae [K02865]
108513734: 60S ribosomal protein L11-like [K02868]
RPL11 (108538414): 60S ribosomal protein L11 [K02868]
108519429: 60S ribosomal protein L12-like [K02870]
RPL12 (108542716): 60S ribosomal protein L12 isoform X1 [K02870]
RPL13A (108535837): 60S ribosomal protein L13a isoform X1 [K02872]
RPL13 (108529212): large subunit ribosomal protein L13e [K02873]
RPL14 (108513114): large subunit ribosomal protein L14e [K02875]
108532328: large subunit ribosomal protein L18Ae [K02882]
RPL18A (108534229): large subunit ribosomal protein L18Ae [K02882]
RPL18 (108523633): 60S ribosomal protein L18 [K02883]
RPL19 (108533974): large subunit ribosomal protein L19e [K02885]
RPL21 (108512937): 60S ribosomal protein L21 isoform X1 [K02889]
108515910: 60S ribosomal protein L21 [K02889]
108516842: 60S ribosomal protein L21 [K02889]
108526653: 60S ribosomal protein L21 [K02889]
RPL22L1 (108515011): large subunit ribosomal protein L22e [K02891]
RPL22 (108517917): large subunit ribosomal protein L22e [K02891]
108541100: large subunit ribosomal protein L22e [K02891]
108518025: large subunit ribosomal protein L23Ae [K02893]
RPL23A (108539920): large subunit ribosomal protein L23Ae [K02893]
108517937: LOW QUALITY PROTEIN: 60S ribosomal protein L23-like [K02894]
RPL24 (108527954): large subunit ribosomal protein L24e [K02896]
108534549: large subunit ribosomal protein L24e [K02896]
RSL24D1 (108535477): large subunit ribosomal protein L24e [K02896]
RPL26 (108514429): 60S ribosomal protein L26 [K02898]
108519998: 60S ribosomal protein L26-like 1 [K02898]
108531572: 60S ribosomal protein L26-like [K02898]
108532666: 60S ribosomal protein L26 [K02898]
108534427: 60S ribosomal protein L26-like [K02898]
108543913: 60S ribosomal protein L27a-like [K02900]
RPL27 (108526782): 60S ribosomal protein L27 [K02901]
108529858: 60S ribosomal protein L27 [K02901]
RPL28 (108542512): large subunit ribosomal protein L28e [K02903]
108529658: 60S ribosomal protein L29-like [K02905]
108536461: 60S ribosomal protein L29-like [K02905]
108512040: 60S ribosomal protein L30-like [K02908]
RPL30 (108531712): 60S ribosomal protein L30 [K02908]
108521937: 60S ribosomal protein L32 isoform X1 [K02912]
108526309: 60S ribosomal protein L32-like [K02912]
RPL32 (108544755): 60S ribosomal protein L32 [K02912]
RPL35A (108524419): large subunit ribosomal protein L35Ae [K02917]
RPL35 (108531369): large subunit ribosomal protein L35e [K02918]
RPL36 (108512100): large subunit ribosomal protein L36e [K02920]
108525747: large subunit ribosomal protein L36e [K02920]
108513016: large subunit ribosomal protein L37e [K02922]
RPL37 (108544741): large subunit ribosomal protein L37e [K02922]
108535811: large subunit ribosomal protein L38e [K02923]
RPL38 (108537395): large subunit ribosomal protein L38e [K02923]
108518124: 60S ribosomal protein L39 [K02924]
108518984: putative 60S ribosomal protein L39-like 5 [K02924]
108544431: 60S ribosomal protein L39 [K02924]
RPL3L (108519405): large subunit ribosomal protein L3e [K02925]
RPL3 (108520465): large subunit ribosomal protein L3e [K02925]
108524926: large subunit ribosomal protein L3e [K02925]
108524569: ubiquitin-large subunit ribosomal protein L40e [K02927]
108529634: ubiquitin-large subunit ribosomal protein L40e [K02927]
UBA52 (108534205): ubiquitin-60S ribosomal protein L40 isoform X1 [K02927]
108540530: ubiquitin-large subunit ribosomal protein L40e [K02927]
RPL36AL (108513658): 60S ribosomal protein L36a-like [K02929]
108529876: 60S ribosomal protein L36a-like [K02929]
108531495: 60S ribosomal protein L36a-like [K02929]
108540755: 60S ribosomal protein L36a-like [K02929]
RPL4 (108514671): large subunit ribosomal protein L4e [K02930]
108516814: large subunit ribosomal protein L4e [K02930]
108518755: 60S ribosomal protein L5 isoform X1 [K02932]
RPL5 (108534451): LOW QUALITY PROTEIN: 60S ribosomal protein L5 [K02932]
108544743: 60S ribosomal protein L5-like [K02932]
RPL6 (108512061): large subunit ribosomal protein L6e [K02934]
108544927: large subunit ribosomal protein L6e [K02934]
RPL7A (108513426): 60S ribosomal protein L7a [K02936]
108517600: large subunit ribosomal protein L8e [K02938]
RPL8 (108536622): large subunit ribosomal protein L8e [K02938]
RPLP0 (108534002): large subunit ribosomal protein LP0 [K02941]
RPLP1 (108514706): large subunit ribosomal protein LP1 [K02942]
108534956: large subunit ribosomal protein LP1 [K02942]
RPLP2 (108513009): large subunit ribosomal protein LP2 [K02943]
RPS10 (108516232): small subunit ribosomal protein S10e [K02947]
108532088: small subunit ribosomal protein S10e [K02947]
RPS13 (108530623): small subunit ribosomal protein S13e [K02953]
RPS14 (108532041): small subunit ribosomal protein S14e [K02955]
108544969: small subunit ribosomal protein S14e [K02955]
RPS15A (108540511): small subunit ribosomal protein S15Ae [K02957]
RPS15 (108530256): small subunit ribosomal protein S15e [K02958]
108528060: small subunit ribosomal protein S16e [K02960]
RPS16 (108539074): small subunit ribosomal protein S16e [K02960]
108537748: small subunit ribosomal protein S18e [K02964]
RPS18 (108540282): small subunit ribosomal protein S18e [K02964]
RPS19 (108526890): small subunit ribosomal protein S19e [K02966]
RPS20 (108521690): small subunit ribosomal protein S20e [K02969]
RPS21 (108535276): small subunit ribosomal protein S21e [K02971]
RPS23 (108542270): small subunit ribosomal protein S23e [K02973]
RPS24 (108524229): small subunit ribosomal protein S24e [K02974]
108538402: 40S ribosomal protein S26 [K02976]
RPS27A (108519777): ubiquitin-40S ribosomal protein S27a [K02977]
108514517: 40S ribosomal protein S27-like [K02978]
108517335: 40S ribosomal protein S27-like [K02978]
RPS27L (108527655): 40S ribosomal protein S27-like isoform X1 [K02978]
108540580: 40S ribosomal protein S27-like [K02978]
RPS28 (108534516): small subunit ribosomal protein S28e [K02979]
RPS29 (108513669): 40S ribosomal protein S29 isoform X1 [K02980]
RPS2 (108519409): small subunit ribosomal protein S2e [K02981]
108531281: small subunit ribosomal protein S2e [K02981]
108517882: small subunit ribosomal protein S30e [K02983]
FAU (108543271): small subunit ribosomal protein S30e [K02983]
RPS3 (108537614): small subunit ribosomal protein S3e [K02985]
108514559: 40S ribosomal protein S4-like [K02987]
RPS5 (108514360): small subunit ribosomal protein S5e [K02989]
108513197: small subunit ribosomal protein S6e [K02991]
108540843: small subunit ribosomal protein S6e [K02991]
108512768: small subunit ribosomal protein S7e [K02993]
RPS7 (108520803): small subunit ribosomal protein S7e [K02993]
RPS8 (108535673): small subunit ribosomal protein S8e [K02995]
108539885: small subunit ribosomal protein S8e [K02995]
RPS9 (108521210): small subunit ribosomal protein S9e [K02997]
108526115: 40S ribosomal protein SA-like [K02998]
108539156: 40S ribosomal protein SA-like [K02998]
TNF (108520255): tumor necrosis factor isoform X1 [K03156]
TNFRSF1A (108536511): tumor necrosis factor receptor superfamily member 1A [K03158]
TRAF3 (108514953): TNF receptor-associated factor 3 [K03174]
TRAF6 (108535559): TNF receptor-associated factor 6 isoform X1 [K03175; EC 2.3.2.27]
VWF (108536508): von Willebrand factor [K03900]
FGA (108529035): fibrinogen alpha chain [K03903]
FGB (108529036): fibrinogen beta chain [K03904]
FGG (108529034): fibrinogen gamma chain isoform X1 [K03905]
F13B (108523844): coagulation factor XIII B chain isoform X1 [K03906]
F13A1 (108537036): coagulation factor XIII A chain [K03917; EC 2.3.2.13]
C1QA (108538441): complement C1q subcomponent subunit A [K03986]
C1QB (108538439): complement C1q subcomponent subunit B [K03987]
C1QC (108538440): complement C1q subcomponent subunit C [K03988]
C3 (108534593): complement C3 [K03990]
108518082: mannose-binding lectin [K03991]
108518088: mannose-binding lectin [K03991]
MBL2 (108543148): mannose-binding protein C [K03991]
MASP1 (108530465): mannan-binding lectin serine protease 1 isoform X1 [K03992; EC 3.4.21.-]
MASP2 (108539381): mannan-binding lectin serine protease 2 isoform X1 [K03993; EC 3.4.21.104]
C5 (108537092): complement C5 [K03994]
C6 (108544739): complement component C6 [K03995]
C7 (108544742): complement component C7 isoform X1 [K03996]
C8A (108532933): complement component C8 alpha chain [K03997]
C8B (108532932): complement component C8 beta chain [K03998]
C8G (108542878): complement component C8 gamma chain isoform X1 [K03999]
C9 (108515968): complement component C9 [K04000]
C3AR1 (108543699): C3a anaphylatoxin chemotactic receptor [K04009]
C5AR1 (108540047): C5a anaphylatoxin chemotactic receptor 1 [K04010]
AGTR1 (108518305): type-1 angiotensin II receptor [K04166]
MAS1 (108516169): proto-oncogene Mas [K04303]
EGFR (108522039): epidermal growth factor receptor isoform X1 [K04361; EC 2.7.10.1]
MAPK3 (108523695): mitogen-activated protein kinase 3 isoform X1 [K04371; EC 2.7.11.24]
MAPK1 (108536070): mitogen-activated protein kinase 1 [K04371; EC 2.7.11.24]
FOS (108534930): proto-oncogene c-Fos [K04379]
TAB2 (108536673): TGF-beta-activated kinase 1 and MAP3K7-binding protein 2 [K04404]
MAP3K7 (108539499): mitogen-activated protein kinase kinase kinase 7 isoform X1 [K04427; EC 2.7.11.25]
MAPK9 (108517508): mitogen-activated protein kinase 9 isoform X1 [K04440; EC 2.7.11.24]
MAPK10 (108521141): mitogen-activated protein kinase 10 isoform X1 [K04440; EC 2.7.11.24]
MAPK8 (108537794): mitogen-activated protein kinase 8 [K04440; EC 2.7.11.24]
MAPK14 (108528326): mitogen-activated protein kinase 14 isoform X1 [K04441; EC 2.7.11.24]
MAPK13 (108528327): mitogen-activated protein kinase 13 [K04441; EC 2.7.11.24]
MAPK12 (108539403): mitogen-activated protein kinase 12 isoform X1 [K04441; EC 2.7.11.24]
MAPK11 (108539422): mitogen-activated protein kinase 11 [K04441; EC 2.7.11.24]
JUN (108532921): transcription factor AP-1 [K04448]
CHUK (108535077): inhibitor of nuclear factor kappa-B kinase subunit alpha isoform X1 [K04467; EC 2.7.11.10]
IL1B (108541809): interleukin-1 beta [K04519]
STAT3 (108518318): LOW QUALITY PROTEIN: signal transducer and activator of transcription 3 [K04692]
IRF9 (108540930): interferon regulatory factor 9 isoform X1 [K04693]
MYD88 (108512239): myeloid differentiation primary response protein MyD88 isoform X1 [K04729]
IRAK1 (108535063): LOW QUALITY PROTEIN: interleukin-1 receptor-associated kinase 1 [K04730; EC 2.7.11.1]
IRAK4 (108539989): interleukin-1 receptor-associated kinase 4 [K04733; EC 2.7.11.1]
NFKBIA (108519636): NF-kappa-B inhibitor alpha [K04734]
RELA (108543519): transcription factor p65 [K04735]
IL6R (108526613): interleukin-6 receptor subunit alpha [K05055]
IL6ST (108530957): interleukin-6 receptor subunit beta [K05060]
IFNAR1 (108536856): interferon alpha/beta receptor 1 [K05130]
IFNAR2 (108536852): interferon alpha/beta receptor 2 isoform X1 [K05131]
TLR3 (108522436): LOW QUALITY PROTEIN: toll-like receptor 3 [K05401]
TLR7 (108520706): toll-like receptor 7 isoform X1 [K05404]
IL6 (108529326): interleukin-6 isoform X1 [K05405]
IL12A (108514790): interleukin-12 subunit alpha isoform X1 [K05406]
TBK1 (108529966): LOW QUALITY PROTEIN: serine/threonine-protein kinase TBK1 [K05410; EC 2.7.11.10]
IRF3 (108535826): interferon regulatory factor 3 [K05411]
108525122: interferon alpha [K05414]
108525752: interferon alpha [K05414]
IFNA8 (108536968): LOW QUALITY PROTEIN: interferon alpha-8 [K05414]
108536996: interferon alpha [K05414]
108537115: interferon alpha [K05414]
IFNA6 (108537124): interferon alpha-6 [K05414]
108538560: interferon alpha [K05414]
IFNB1 (108538565): interferon beta [K05415]
CSF3 (108527794): granulocyte colony-stimulating factor [K05423]
IL12B (108537933): interleukin-12 subunit beta [K05425]
CSF2 (108521977): granulocyte-macrophage colony-stimulating factor [K05427]
IL2 (108515581): interleukin-2 [K05429]
108516810: tyrosine-protein kinase SYK-like [K05855; EC 2.7.10.2]
SYK (108538610): tyrosine-protein kinase SYK [K05855; EC 2.7.10.2]
PLCG2 (108539491): 1-phosphatidylinositol 4,5-bisphosphate phosphodiesterase gamma-2 isoform X1 [K05859; EC 3.1.4.11]
ADAM17 (108516165): disintegrin and metalloproteinase domain-containing protein 17 isoform X1 [K06059; EC 3.4.24.86]
FCGR2A (108542586): low affinity immunoglobulin gamma Fc region receptor II-a isoform X1 [K06472]
SELP (108527275): P-selectin isoform X1 [K06496]
NRP1 (108529372): neuropilin-1 isoform X1 [K06724]
108511997: immunoglobulin heavy chain [K06856]
108512001: immunoglobulin heavy chain [K06856]
108519975: immunoglobulin heavy chain [K06856]
108519976: immunoglobulin heavy chain [K06856]
108519983: immunoglobulin heavy chain [K06856]
108519992: immunoglobulin heavy chain [K06856]
108520828: immunoglobulin heavy chain [K06856]
108522153: immunoglobulin heavy chain [K06856]
108524775: immunoglobulin heavy chain [K06856]
IKBKB (108540719): inhibitor of nuclear factor kappa-B kinase subunit beta isoform X1 [K07209; EC 2.7.11.10]
IKBKG (108518784): NF-kappa-B essential modulator [K07210]
IKBKE (108535149): inhibitor of nuclear factor kappa-B kinase subunit epsilon isoform X1 [K07211; EC 2.7.11.10]
HBEGF (108530840): proheparin-binding EGF-like growth factor [K08523]
TMPRSS2 (108534725): transmembrane protease serine 2 isoform X1 [K09633; EC 3.4.21.122]
ACE2 (108539696): angiotensin-converting enzyme 2 [K09708; EC 3.4.17.23]
CXCL8 (108523449): interleukin-8 [K10030]
TLR2 (108529041): toll-like receptor 2 [K10159]
TLR4 (108530054): toll-like receptor 4 isoform X1 [K10160]
TLR8 (108520704): LOW QUALITY PROTEIN: toll-like receptor 8 [K10170]
JAK1 (108532886): tyrosine-protein kinase JAK1 isoform X1 [K11217; EC 2.7.10.2]
TYK2 (108517816): non-receptor tyrosine-protein kinase TYK2 isoform X1 [K11219; EC 2.7.10.2]
STAT1 (108527866): signal transducer and activator of transcription 1-alpha/beta [K11220]
STAT2 (108516059): signal transducer and activator of transcription 2 [K11221]
ISG15 (108516786): ubiquitin-like protein ISG15 [K12159]
RIGI (108529797): LOW QUALITY PROTEIN: probable ATP-dependent RNA helicase DDX58 [K12646; EC 5.6.2.6]
IFIH1 (108541427): interferon-induced helicase C domain-containing protein 1 [K12647; EC 5.6.2.6]
MAVS (108533499): mitochondrial antiviral-signaling protein [K12648]
STING1 (108544077): stimulator of interferon genes protein [K12654]
CXCL10 (108519164): C-X-C motif chemokine 10 [K12671]
NLRP3 (108544055): NACHT, LRR and PYD domains-containing protein 3 [K12800]
OAS3 (108540456): 2'-5'-oligoadenylate synthase 3 [K14216; EC 2.7.7.84]
OAS1 (108540457): 2'-5'-oligoadenylate synthase 1 [K14216; EC 2.7.7.84]
OAS2 (108540462): 2'-5'-oligoadenylate synthase 2 [K14216; EC 2.7.7.84]
CCL2 (108541409): C-C motif chemokine 2 [K14624]
MX2 (108534722): interferon-induced GTP-binding protein Mx [K14754]
MX1 (108534724): interferon-induced GTP-binding protein Mx [K14754]
EIF2AK2 (108520352): interferon-induced, double-stranded RNA-activated protein kinase [K16195; EC 2.7.11.1]
CGAS (108529201): cyclic GMP-AMP synthase [K17834; EC 2.7.7.86]
PRKCB (108538857): protein kinase C beta type [K19662; EC 2.7.11.13]
PRKCG (108529452): protein kinase C gamma type [K19663; EC 2.7.11.13]
CYBB (108522897): NADPH oxidase 2 [K21421; EC 1.-.-.-]

Name of this pathway: Coronavirus disease - COVID-19 - Rhinopithecus bieti (black snub-nosed monkey)
KEGG pathway rbb05171
Class: Human Diseases > Infectious disease: viral
